Organism: Planctopirus limnophila DSM 3776. Proteins placed by automatic annotation (unreviewed entries).

Sub-pathway: 7,8-dihydrofolate from 2-amino-4-hydroxy-6-hydroxymethyl-7,8-dihydropteridine diphosphate and 4-aminobenzoate
Step 1 of 2: dihydropteroate synthase (EC 2.5.1.15). Genes: Plim_1925 (D5SXR8)
  (7,8-dihydropterin-6-yl)methyl diphosphate + 4-aminobenzoate = 7,8-dihydropteroate + diphosphate [RHEA:19949]

Not placed at a step:
Other members. Genes: Plim_0874 (D5SSH0)

Pathway: tetrahydrofolate biosynthesis (cofactor biosynthesis) in Planctopirus limnophila DSM 3776.
